MapMan bin: Carbohydrate metabolism > trehalose metabolism > trehalose-6-phosphate phosphatase
Species: Punica granatum
Database: MapMan bin assignment (PLAZA 5.0)
Identifier: 3.3.2
Parent bin: Carbohydrate metabolism > trehalose metabolism

Genes assigned to this bin (7):
PGR004G0592, PGR031G0063, PGR042G0256, PGR042G0331, PGR042G1280, PGR142G1059, PGR142G3464
